A KEGG organism pathway
Organism: Clostridium intestinale (Prokaryotes > Bacteria > Clostridia > Clostridium)
Genes are placed on KEGG's reference pathway by orthology. The organism may not use every step.
Only part of this genome's gene assignments is listed here.

## Reaction sequence 1 (genes listed for only part of it)
1) Malonyl-[acyl-carrier protein] => Malonyl-[acp] methyl ester. Reaction R09543.
2) Malonyl-[acp] methyl ester => 3-Ketoglutaryl-[acp] methyl ester. Malonyl-[acp] methyl ester + Malonyl-[acyl-carrier protein] <=> 3-Ketoglutaryl-[acp] methyl ester + CO2 + Acyl-carrier protein (R10115, EC 2.3.1.179). Catalysed by 3-oxoacyl-[acyl-carrier-protein] synthase II: fabF (HZF06_09285), fabF (HZF06_11085).
3) 3-Ketoglutaryl-[acp] methyl ester => 3-Hydroxyglutaryl-[acp] methyl ester. 3-Ketoglutaryl-[acp] methyl ester + NADPH + H+ <=> 3-Hydroxyglutaryl-[acp] methyl ester + NADP+ (R10116, EC 1.1.1.100). Catalysed by 3-oxoacyl-[acyl-carrier protein] reductase: fabG (HZF06_09280), HZF06_15010, HZF06_15600.
4) 3-Hydroxyglutaryl-[acp] methyl ester => Enoylglutaryl-[acp] methyl ester. 3-Hydroxyglutaryl-[acp] methyl ester <=> Enoylglutaryl-[acp] methyl ester + H2O (R10117, EC 4.2.1.59). Catalysed by 3-hydroxyacyl-[acyl-carrier-protein] dehydratase: fabZ (HZF06_09295).
5) Enoylglutaryl-[acp] methyl ester => Glutaryl-[acp] methyl ester. Reaction R10118.
6) Glutaryl-[acp] methyl ester => 3-Ketopimeloyl-[acp] methyl ester. Glutaryl-[acp] methyl ester + Malonyl-[acyl-carrier protein] <=> 3-Ketopimeloyl-[acp] methyl ester + CO2 + Acyl-carrier protein (R10119, EC 2.3.1.179). Catalysed by 3-oxoacyl-[acyl-carrier-protein] synthase II: fabF.
7) 3-Ketopimeloyl-[acp] methyl ester => 3-Hydroxypimeloyl-[acp] methyl ester. 3-Ketopimeloyl-[acp] methyl ester + NADPH + H+ <=> 3-Hydroxypimeloyl-[acp] methyl ester + NADP+ (R10120, EC 1.1.1.100). Catalysed by 3-oxoacyl-[acyl-carrier protein] reductase: fabG, HZF06_15010, HZF06_15600.
8) 3-Hydroxypimeloyl-[acp] methyl ester => Enoylpimeloyl-[acp] methyl ester. 3-Hydroxypimeloyl-[acp] methyl ester <=> Enoylpimeloyl-[acp] methyl ester + H2O (R10121, EC 4.2.1.59). Catalysed by 3-hydroxyacyl-[acyl-carrier-protein] dehydratase: fabZ.
9) Enoylpimeloyl-[acp] methyl ester => Pimeloyl-[acyl-carrier protein] methyl ester. Reaction R10122.
10) Pimeloyl-[acyl-carrier protein] methyl ester => Pimeloyl-[acyl-carrier protein]. Reaction R09725.

## Further reactions
Dethiobiotin => Biotin. Dethiobiotin + Sulfur donor + 2 S-Adenosyl-L-methionine + 2 e- + 2 H+ <=> Biotin + 2 L-Methionine + 2 5'-Deoxyadenosine (R01078, EC 2.8.1.6). Catalysed by biotin synthase: hydE (HZF06_20485).

Name of this pathway: Biotin metabolism - Clostridium intestinale
KEGG pathway cint00780
Class: Metabolism > Metabolism of cofactors and vitamins
